# Do006298.1 targets

Organism: Dichanthelium oligosanthes
Source: PlantRegMap
Method: promoter motif matches that lie in conserved elements or pass the FunTFBS conservation filter

Targets with a functional binding site (FunTFBS) (29):
Do007383.1, Do017696.1, Do029215.1, Do007361.1, Do003149.1, Do017075.1, Do001371.1, Do003534.1, Do017173.1, Do015515.1, Do013696.1, Do016720.1, Do023611.1, Do001416.1, Do022298.1, Do019556.1, Do008694.1, Do020495.1, Do012185.1, Do013454.1, Do013357.1, Do002092.1, Do020633.1, Do021631.1, Do002680.1,
Do028810.1, Do010246.1, Do000737.1, Do013444.1

Targets with a motif in a conserved element (86):
Do021051.1, Do014579.1, Do013829.1, Do005051.1, Do016878.1, Do019246.1, Do020660.1, Do001928.1, Do010021.1, Do005417.1, Do015953.1, Do022032.1, Do020571.1, Do010510.1, Do006742.1, Do016518.1, Do012225.1, Do000822.1, Do009139.1, Do029991.1, Do015145.1, Do018105.1, Do019876.1, Do012752.1, Do002097.1,
Do021355.1, Do011233.1, Do022328.1, Do003687.1, Do006426.1, Do011382.1, Do005101.1, Do001339.1, Do013243.1, Do019316.1, Do004071.1, Do013568.1, Do003043.1, Do001820.1, Do026255.1, Do006182.1, Do008011.1, Do001413.1, Do017345.1, Do020404.1, Do010592.1, Do017044.1, Do022937.1, Do024060.1, Do004942.1,
Do004781.1, Do000684.1, Do008997.1, Do010012.1, Do002722.1, Do015111.1, Do016617.1, Do011248.1, Do020391.1, Do011603.1, Do001348.1, Do025113.1, Do001483.1, Do013155.1, Do011583.1, Do014496.1, Do017189.1, Do010258.1, Do008966.1, Do002231.1, Do005668.1, Do016041.1, Do003742.1, Do024046.1, Do000218.1,
Do003237.1, Do018934.1, Do003578.1, Do015211.1, Do004989.1, Do000701.1, Do005618.1, Do021741.1, Do027707.1, Do028675.1, Do009053.1
